Organism: Faecalibacillus faecis. Proteins placed by automatic annotation (unreviewed entries).

Sub-pathway: malonyl-CoA from acetyl-CoA
Step 1 of 1: biotin carboxylase (EC 6.3.4.14). Genes: C7U55_11510 (A0A2T3FPJ7)
  N(6)-biotinyl-L-lysyl-[protein] + hydrogencarbonate + ATP = N(6)-carboxybiotinyl-L-lysyl-[protein] + ADP + phosphate + H(+) [RHEA:13501]
Step 1 of 1: acetyl-CoA carboxytransferase (EC 2.1.3.15). Genes: accA (C7U55_11500, A0A2T3FPG5), accD (C7U55_11505, A0A2T3FPK7)
  N(6)-carboxybiotinyl-L-lysyl-[protein] + acetyl-CoA = N(6)-biotinyl-L-lysyl-[protein] + malonyl-CoA [RHEA:54728]

Pathway: malonyl-CoA biosynthesis (lipid metabolism) in Faecalibacillus faecis.
